One subsystem of EMBL GEMs Corynebacterium ulceribovis DSM 45146, a genome-scale metabolic model of Corynebacterium ulceribovis DSM 45146: 13 reactions and 9 genes.
The model file names no subsystems; reactions are grouped by the subsystem or pathway that their identifiers have in BiGG, VMH, KEGG or MetaCyc, so a group may be only a fragment of its pathway.

1. Folate reductase, EC 1.5.1.3
   NADPH + Folate → 7,8-Dihydrofolate + NADP+  (cytosol)
   Genes: WP_018024229.1

2. Glycolaldehyde dehydrogenase, EC 1.2.1.21
   Glycolaldehyde + H2O + NAD+ → Glycolate + 2 H+ + NADH  (cytosol)

3. 2-amino-4-hydroxy-6-hydroxymethyldihydropteridine diphosphokinase
   ATP + 2 Amino 4 hydroxy 6 hydroxymethyl 7 8 dihydropteridine → AMP + H+ + 2 Amino 4 hydroxy 6 hydroxymethyl 7 8 dihydropteridine diphosphate  (cytosol)
   Genes: WP_018024860.1

4. Dihydropteroate synthase, EC 2.5.1.15
   4-Aminobenzoate + 2 Amino 4 hydroxy 6 hydroxymethyl 7 8 dihydropteridine diphosphate → Dihydropteroate + Diphosphate  (cytosol)
   Genes: WP_018023613.1 or WP_026162364.1

5. Formyltetrahydrofolate deformylase, EC 3.5.1.10
   10-Formyltetrahydrofolate + H2O → Formate + H+ + 5,6,7,8-Tetrahydrofolate  (cytosol)
   Genes: WP_018023190.1

6. Formate-tetrahydrofolate ligase, EC 6.3.4.3
   ATP + Formate + 5,6,7,8-Tetrahydrofolate → 10-Formyltetrahydrofolate + ADP + Phosphate  (cytosol)
   Genes: WP_018025029.1

7. Methenyltetrahydrofolate cyclohydrolase, EC 3.5.4.9
   H2O + 5,10-Methenyltetrahydrofolate ⇌ 10-Formyltetrahydrofolate + H+  (cytosol)
   Genes: WP_018023396.1 or WP_018025029.1

8. Glycine Cleavage System, EC 2.1.2.10
   Glycine + NAD+ + 5,6,7,8-Tetrahydrofolate → CO2 + 5,10-Methylenetetrahydrofolate + NADH + Ammonium  (cytosol)
   Genes: WP_018024215.1

9. Methylenetetrahydrofolate dehydrogenase (NADP), EC 1.5.1.5
   5,10-Methylenetetrahydrofolate + NADP+ ⇌ 5,10-Methenyltetrahydrofolate + NADPH  (cytosol)
   Genes: WP_018023396.1

10. Methylenetetrahydrofolate dehydrogenase  NAD, EC 1.5.1.15
   5,10-Methylenetetrahydrofolate + NAD+ → 5,10-Methenyltetrahydrofolate + NADH  (cytosol)
   Genes: WP_018023396.1

11. 5,10-methylenetetrahydrofolate reductase (NADH), EC 1.5.1.20
   2 H+ + 5,10-Methylenetetrahydrofolate + NADH → 5-Methyltetrahydrofolate + NAD+  (cytosol)
   Genes: WP_051061049.1

12. 5,10-methylenetetrahydrofolate reductase (NADH), EC 1.5.1.20
   H+ + 5,10-Methylenetetrahydrofolate + NADH → 5-Methyltetrahydrofolate + NAD+  (cytosol)
   Genes: WP_051061049.1

13. 5 10 methylenetetrahydrofolatereductase  NADPH, EC 1.5.1.20
   2 H+ + 5,10-Methylenetetrahydrofolate + NADPH → 5-Methyltetrahydrofolate + NADP+  (cytosol)
   Genes: WP_051061049.1

Genes: WP_018023613.1, WP_026162364.1, WP_018024229.1, WP_018023190.1, WP_018025029.1, WP_018024215.1, WP_018024860.1, WP_018023396.1, WP_051061049.1

Subsystem: Folate Metabolism